Organism: Zea mays
Source: MapMan bin assignment (MapMan store resource 537)

Subgroup 1 (7):
- LOC100281383 (importin alpha-2 subunit)
- LOC103649953 (importin subunit alpha-1a)
- LOC100273684 (Importin subunit alpha)
- LOC100193437 (Importin subunit alpha)
- LOC100191665 (Importin subunit alpha-2)
- LOC100283608 (importin alpha-1b subunit)
- LOC100282153 (uncharacterized LOC100282153)

MapMan bin: Protein translocation > nucleus > nucleocytoplasmic transport > cargo adaptor activities
Identifier: 23.5.2.2
Parent bin: Protein translocation > nucleus > nucleocytoplasmic transport
Child terms with annotated genes: Protein translocation > nucleus > nucleocytoplasmic transport > cargo adaptor activities > cargo adaptor protein (IMP-alpha) (7)
